Organism: Thermomonospora umbrina. Proteins placed by automatic annotation (unreviewed entries).

Sub-pathway: dUMP from dCTP
Step 1 of 1: dCTP deaminase (dUMP-forming) (EC 3.5.4.30). Genes: dcd (DFJ69_2493, A0A3D9SMS6)
  dCTP + 2 H2O = dUMP + NH4(+) + diphosphate [RHEA:19205]

Sub-pathway: dUMP from dCTP (dUTP route)
Step 2 of 2: dUTP diphosphatase (EC 3.6.1.23). Genes: dut (DFJ69_0707, A0A3D9SUG9)
  dUTP + H2O = dUMP + diphosphate + H(+) [RHEA:10248]

Pathway: dUMP biosynthesis (pyrimidine metabolism) in Thermomonospora umbrina.
